Organism: Populus trichocarpa
Source: MapMan bin assignment (PLAZA 5.0)

Regulatory (1):
LOC18106607

Regulatory (2):
- LOC18111275 (pentatricopeptide repeat-containing protein At1g61870, mitochondrial)
- LOC7479066 (pentatricopeptide repeat-containing protein At1g61870, mitochondrial)

Biogenesis GTPase (1):
LOC7496126

MapMan bin: Protein biosynthesis > organelle machinery > mitochondrial ribosome > mitochondrial ribosome-associated proteins
Identifier: 17.7.1.3
Parent bin: Protein biosynthesis > organelle machinery > mitochondrial ribosome
Child terms with annotated genes: Protein biosynthesis > organelle machinery > mitochondrial ribosome > mitochondrial ribosome-associated proteins > regulatory protein (PNM1) (1); Protein biosynthesis > organelle machinery > mitochondrial ribosome > mitochondrial ribosome-associated proteins > regulatory protein (PPR336) (2); Protein biosynthesis > organelle machinery > mitochondrial ribosome > mitochondrial ribosome-associated proteins > ribosome biogenesis GTPase (SIN2) (1)
